# beta-Lactam resistance - Parasphingopyxis algicola
KEGG pathway palg01501
Organism: Parasphingopyxis algicola (Prokaryotes > Bacteria > Alphaproteobacteria > Parasphingopyxis)
Genes are placed on KEGG's reference pathway by orthology. The organism may not use every step.
Class: Human Diseases > Drug resistance: antimicrobial

[Interactions and regulation (reference wiring, genes placed by orthology)]
  HFP57_15030 [ampC] inhibits beta-Lactam antibiotics.
  beta-Lactam antibiotics inhibits HFP57_00655 [mrcA]/HFP57_11745 [mrcA]/HFP57_17210 [mrcA], mrdA, HFP57_15450 [ftsI] and the complex of HFP57_08240 [acrB] + HFP57_08235 [acrA] + HFP57_02490 [tolC]/HFP57_16300 [oprM].
  beta-Lactam antibiotics indirectly activates HFP57_02760 [ampG] and HFP57_06250 [oppA] group (HFP57_06250 [oppA], HFP57_17135 [oppB], HFP57_17130 [oppC], HFP57_17125 [oppF]).
  beta-Lactam antibiotics activates HFP57_06300 [blaR1].
  HFP57_06300 [blaR1] inhibits HFP57_06305 [blaI].
  HFP57_06305 [blaI] represses expression of bla.
  HFP57_06250 [oppA] group indirectly activates nagZ.
  nagZ indirectly inhibits HFP57_06305 [blaI].
  HFP57_02760 [ampG] indirectly activates nagZ.
  bla inhibits beta-Lactam antibiotics.

[Genes]
  HFP57_02760: AmpG family muropeptide MFS transporter [K08218]
  nagZ (HFP57_15540): beta-N-acetylhexosaminidase [K01207; EC 3.2.1.52]
  HFP57_15030: beta-lactamase family protein [K01467; EC 3.5.2.6]
  HFP57_06250: peptide ABC transporter substrate-binding protein [K15580]
  HFP57_17135: ABC transporter permease subunit [K15581]
  HFP57_17130: ABC transporter permease subunit [K15582]
  HFP57_17125: ABC transporter ATP-binding protein [K10823]
  HFP57_06300: hypothetical protein [K02172]
  HFP57_06305: BlaI/MecI/CopY family transcriptional regulator [K02171]
  bla (HFP57_04280): class A beta-lactamase [K17836; EC 3.5.2.6]
  bla (HFP57_14700): class A beta-lactamase [K17836; EC 3.5.2.6]
  HFP57_08235: efflux RND transporter periplasmic adaptor subunit [K03585]
  HFP57_08240: efflux RND transporter permease subunit [K18138]
  HFP57_16300: TolC family protein [K18139]
  HFP57_02490: TolC family outer membrane protein [K12340]
  HFP57_00655: PBP1A family penicillin-binding protein [K05366; EC 2.4.99.28, 3.4.16.4]
  HFP57_11745: PBP1A family penicillin-binding protein [K05366; EC 2.4.99.28, 3.4.16.4]
  HFP57_17210: penicillin-binding protein [K05366; EC 2.4.99.28, 3.4.16.4]
  mrdA (HFP57_01525): penicillin-binding protein 2 [K05515; EC 3.4.16.4]
  HFP57_15450: penicillin-binding protein 2 [K03587; EC 3.4.16.4]

[Modules complete in this genome]
  beta-Lactam resistance, Bla system (M00627)
